# PGSC0003DMG400026136 targets

Organism: Solanum tuberosum
Source: PlantRegMap
Method: promoter motif matches that lie in conserved elements or pass the FunTFBS conservation filter

Targets with a functional binding site (FunTFBS) (354):
PGSC0003DMG400037554, PGSC0003DMG401017464, PGSC0003DMG400008916, PGSC0003DMG400008145, PGSC0003DMG400039423, PGSC0003DMG400017784, PGSC0003DMG401001381, PGSC0003DMG400000133, PGSC0003DMG400030879, PGSC0003DMG400017233, PGSC0003DMG401029257, PGSC0003DMG400004880, PGSC0003DMG400027849, PGSC0003DMG400009881, PGSC0003DMG400011841, PGSC0003DMG400004807, PGSC0003DMG400004041, PGSC0003DMG400005091, PGSC0003DMG400034523, PGSC0003DMG400016263, PGSC0003DMG400044728, PGSC0003DMG400016242, PGSC0003DMG400008290, PGSC0003DMG400018280, PGSC0003DMG400042285,
PGSC0003DMG402030866, PGSC0003DMG400043440, PGSC0003DMG400000799, PGSC0003DMG402032495, PGSC0003DMG400008002, PGSC0003DMG400019832, PGSC0003DMG400010573, PGSC0003DMG400021832, PGSC0003DMG400015236, PGSC0003DMG400040240, PGSC0003DMG400029421, PGSC0003DMG401015202, PGSC0003DMG401011138, PGSC0003DMG400025616, PGSC0003DMG400002362, PGSC0003DMG401024041, PGSC0003DMG400021777, PGSC0003DMG400013300, PGSC0003DMG401023845, PGSC0003DMG400025076, PGSC0003DMG401019151, PGSC0003DMG400016305, PGSC0003DMG400026183, PGSC0003DMG400025028, PGSC0003DMG400027385,
PGSC0003DMG401013923, PGSC0003DMG400032132, PGSC0003DMG400011248, PGSC0003DMG400005795, PGSC0003DMG400011058, PGSC0003DMG400008348, PGSC0003DMG400009128, PGSC0003DMG402016449, PGSC0003DMG400038556, PGSC0003DMG400035592, PGSC0003DMG400007557, PGSC0003DMG401002551, PGSC0003DMG400027574, PGSC0003DMG400013746, PGSC0003DMG400024172, PGSC0003DMG400041435, PGSC0003DMG400043768, PGSC0003DMG400039178, PGSC0003DMG400011089, PGSC0003DMG400014598, PGSC0003DMG400028012, PGSC0003DMG400010352, PGSC0003DMG400025766, PGSC0003DMG400003001, PGSC0003DMG400003724,
PGSC0003DMG400021581, PGSC0003DMG400011369, PGSC0003DMG400007145, PGSC0003DMG401027166, PGSC0003DMG400007089, PGSC0003DMG400045576, PGSC0003DMG402028319, PGSC0003DMG400027118, PGSC0003DMG400029411, PGSC0003DMG400033055, PGSC0003DMG400027317, PGSC0003DMG400041469, PGSC0003DMG400001614, PGSC0003DMG402004019, PGSC0003DMG402012957, PGSC0003DMG400025254, PGSC0003DMG400020249, PGSC0003DMG400042796, PGSC0003DMG400028594, PGSC0003DMG401020301, PGSC0003DMG400046434, PGSC0003DMG400036120, PGSC0003DMG400016239, PGSC0003DMG400035743, PGSC0003DMG400008981,
PGSC0003DMG401006305, PGSC0003DMG400022465, PGSC0003DMG402025869, PGSC0003DMG400023442, PGSC0003DMG400023037, PGSC0003DMG400029301, PGSC0003DMG400016859, PGSC0003DMG400021003, PGSC0003DMG400007250, PGSC0003DMG400029260, PGSC0003DMG400030966, PGSC0003DMG400043193, PGSC0003DMG400021602, PGSC0003DMG400017402, PGSC0003DMG400043295, PGSC0003DMG400024117, PGSC0003DMG400016144, PGSC0003DMG400034957, PGSC0003DMG402011001, PGSC0003DMG400018133, PGSC0003DMG400037478, PGSC0003DMG400006444, PGSC0003DMG400021589, PGSC0003DMG400016394, PGSC0003DMG400012671,
PGSC0003DMG400012395, PGSC0003DMG401016399, PGSC0003DMG400005971, PGSC0003DMG400017181, PGSC0003DMG400019287, PGSC0003DMG400017344, PGSC0003DMG400039350, PGSC0003DMG400046228, PGSC0003DMG400025502, PGSC0003DMG400000138, PGSC0003DMG400011548, PGSC0003DMG400004510, PGSC0003DMG400020817, PGSC0003DMG400035581, PGSC0003DMG402004569, PGSC0003DMG400040010, PGSC0003DMG400040729, PGSC0003DMG400021363, PGSC0003DMG400018665, PGSC0003DMG400028608, PGSC0003DMG400019018, PGSC0003DMG400045063, PGSC0003DMG400015772, PGSC0003DMG400031040, PGSC0003DMG400029644,
PGSC0003DMG400045005, PGSC0003DMG400022695, PGSC0003DMG400024111, PGSC0003DMG400029793, PGSC0003DMG400017420, PGSC0003DMG400010911, PGSC0003DMG400036902, PGSC0003DMG400036680, PGSC0003DMG400009163, PGSC0003DMG400016437, PGSC0003DMG400023374, PGSC0003DMG400005489, PGSC0003DMG400011328, PGSC0003DMG400015542, PGSC0003DMG400007731, PGSC0003DMG400029571, PGSC0003DMG400020103, PGSC0003DMG401008010, PGSC0003DMG400024599, PGSC0003DMG400001447, PGSC0003DMG400029275, PGSC0003DMG400045449, PGSC0003DMG400004273, PGSC0003DMG400029701, PGSC0003DMG400005646,
PGSC0003DMG400044850, PGSC0003DMG400035050, PGSC0003DMG400045828, PGSC0003DMG400017518, PGSC0003DMG400023704, PGSC0003DMG400042194, PGSC0003DMG400008026, PGSC0003DMG400022097, PGSC0003DMG400013237, PGSC0003DMG400034647, PGSC0003DMG400015479, PGSC0003DMG400036028, PGSC0003DMG401017733, PGSC0003DMG400034975, PGSC0003DMG400017491, PGSC0003DMG400037972, PGSC0003DMG400000818, PGSC0003DMG400001977, PGSC0003DMG400023842, PGSC0003DMG400023766, PGSC0003DMG400024032, PGSC0003DMG400029155, PGSC0003DMG400003944, PGSC0003DMG400009887, PGSC0003DMG400027190,
PGSC0003DMG400006960, PGSC0003DMG400013346, PGSC0003DMG402025754, PGSC0003DMG400024574, PGSC0003DMG400022819, PGSC0003DMG400042837, PGSC0003DMG400004285, PGSC0003DMG400002107, PGSC0003DMG400018971, PGSC0003DMG400002502, PGSC0003DMG400015535, PGSC0003DMG401012772, PGSC0003DMG400015777, PGSC0003DMG400003070, PGSC0003DMG400035185, PGSC0003DMG400024554, PGSC0003DMG400011166, PGSC0003DMG400031376, PGSC0003DMG400004416, PGSC0003DMG400010135, PGSC0003DMG400006103, PGSC0003DMG400012285, PGSC0003DMG400026273, PGSC0003DMG401001724, PGSC0003DMG401005635,
PGSC0003DMG400037011, PGSC0003DMG400009208, PGSC0003DMG400038085, PGSC0003DMG400022634, PGSC0003DMG400000702, PGSC0003DMG400031074, PGSC0003DMG400011154, PGSC0003DMG400045354, PGSC0003DMG400032145, PGSC0003DMG400022834, PGSC0003DMG400040783, PGSC0003DMG400010000, PGSC0003DMG400038752, PGSC0003DMG400015543, PGSC0003DMG400012572, PGSC0003DMG400009196, PGSC0003DMG401009896, PGSC0003DMG400001153, STMYB44, PGSC0003DMG400037251, TCTP, PGSC0003DMG400043537, PGSC0003DMG400019406, PGSC0003DMG400039813, PGSC0003DMG400020269,
PGSC0003DMG400011347, PGSC0003DMG400002691, PGSC0003DMG401029222, PGSC0003DMG400002408, PGSC0003DMG400032257, PGSC0003DMG400004966, PGSC0003DMG400011234, PGSC0003DMG400034711, PGSC0003DMG400009533, PGSC0003DMG400044295, PGSC0003DMG400005423, PGSC0003DMG400027635, PGSC0003DMG400003860, PGSC0003DMG400024943, F3'5'H, PGSC0003DMG400042573, PGSC0003DMG400015756, PGSC0003DMG400003269, PGSC0003DMG401000306, PGSC0003DMG400008166, PGSC0003DMG400014966, PGSC0003DMG400003733, PGSC0003DMG400039876, PGSC0003DMG402000722, PGSC0003DMG400011463,
PGSC0003DMG400040262, PGSC0003DMG400030041, PGSC0003DMG400000820, PGSC0003DMG400018088, PGSC0003DMG403027860, PGSC0003DMG400009002, PGSC0003DMG400034890, PGSC0003DMG402018219, PGSC0003DMG400006083, PGSC0003DMG400018196, PGSC0003DMG400028471, PGSC0003DMG400012564, PGSC0003DMG400036859, PGSC0003DMG400030318, PGSC0003DMG400006741, PGSC0003DMG400034490, PGSC0003DMG400010996, PGSC0003DMG400035883, PGSC0003DMG401012957, PGSC0003DMG400031814, PGSC0003DMG400034369, PGSC0003DMG400041207, PGSC0003DMG400012980, PGSC0003DMG400020515, PGSC0003DMG400002777,
PGSC0003DMG400007220, PGSC0003DMG400014505, PGSC0003DMG400000794, PGSC0003DMG400028896, PGSC0003DMG400004746, PGSC0003DMG400035366, PGSC0003DMG400000457, PGSC0003DMG401025318, PGSC0003DMG400003129, PGSC0003DMG400043836, PGSC0003DMG400004371, PGSC0003DMG401010692, PGSC0003DMG400000440, PGSC0003DMG400021362, PGSC0003DMG400030506, PGSC0003DMG400014507, PGSC0003DMG400013633, PGSC0003DMG400006329, PGSC0003DMG400024495, PGSC0003DMG400003248, PGSC0003DMG400002741, PGSC0003DMG400028771, PGSC0003DMG400007128, PGSC0003DMG400004055, PGSC0003DMG400011381,
PGSC0003DMG400016956, PGSC0003DMG400012994, PGSC0003DMG400008589, PGSC0003DMG400043645, PGSC0003DMG400025040, PGSC0003DMG400006782, PGSC0003DMG400001756, PGSC0003DMG401014396, PGSC0003DMG400042597, PGSC0003DMG400001456, PGSC0003DMG400021318, PGSC0003DMG400000939, PGSC0003DMG400025528, PGSC0003DMG400023680, PGSC0003DMG400007372, PGSC0003DMG400001315, PGSC0003DMG400016205, PGSC0003DMG400015507, PGSC0003DMG400028024, PGSC0003DMG400039087, PGSC0003DMG400047267, PGSC0003DMG400011836, PGSC0003DMG400001363, PGSC0003DMG400005783, PGSC0003DMG400016417,
PGSC0003DMG400016465, PGSC0003DMG400011332, PGSC0003DMG400010263, PGSC0003DMG400014325

Targets with a motif in a conserved element (435):
NAD(P)H:QR, orf103, PGSC0003DMG400000184, PGSC0003DMG400000196, PGSC0003DMG400000243, PGSC0003DMG400000708, PGSC0003DMG400000826, PGSC0003DMG400000905, PGSC0003DMG400001042, PGSC0003DMG400001084, PGSC0003DMG400001148, PGSC0003DMG400001152, PGSC0003DMG400001322, PGSC0003DMG400001348, PGSC0003DMG400001508, PGSC0003DMG400001509, PGSC0003DMG400001549, PGSC0003DMG400001620, PGSC0003DMG400001658, PGSC0003DMG400001689, PGSC0003DMG400001850, PGSC0003DMG400001998, PGSC0003DMG400002035, PGSC0003DMG400002124, PGSC0003DMG400002144,
PGSC0003DMG400002483, PGSC0003DMG400002493, PGSC0003DMG400002536, PGSC0003DMG400002552, PGSC0003DMG400002716, PGSC0003DMG400002802, PGSC0003DMG400002805, PGSC0003DMG400002809, PGSC0003DMG400002984, PGSC0003DMG400003069, PGSC0003DMG400003128, PGSC0003DMG400003294, PGSC0003DMG400003304, PGSC0003DMG400003315, PGSC0003DMG400003326, PGSC0003DMG400003519, PGSC0003DMG400003727, PGSC0003DMG400003764, PGSC0003DMG400003874, PGSC0003DMG400003931, PGSC0003DMG400004022, PGSC0003DMG400004287, PGSC0003DMG400004395, PGSC0003DMG400004503, PGSC0003DMG400004643,
PGSC0003DMG400004673, PGSC0003DMG400004704, PGSC0003DMG400004750, PGSC0003DMG400004937, PGSC0003DMG400005039, PGSC0003DMG400005105, PGSC0003DMG400005192, PGSC0003DMG400005213, PGSC0003DMG400005315, PGSC0003DMG400005351, PGSC0003DMG400005479, PGSC0003DMG400005698, PGSC0003DMG400005716, PGSC0003DMG400005819, PGSC0003DMG400005838, PGSC0003DMG400005846, PGSC0003DMG400005978, PGSC0003DMG400005987, PGSC0003DMG400006034, PGSC0003DMG400006483, PGSC0003DMG400006622, PGSC0003DMG400006705, PGSC0003DMG400006752, PGSC0003DMG400006959, PGSC0003DMG400007362,
PGSC0003DMG400007434, PGSC0003DMG400007558, PGSC0003DMG400007705, PGSC0003DMG400007711, PGSC0003DMG400007817, PGSC0003DMG400007856, PGSC0003DMG400007975, PGSC0003DMG400007990, PGSC0003DMG400007998, PGSC0003DMG400007999, PGSC0003DMG400008083, PGSC0003DMG400008203, PGSC0003DMG400008253, PGSC0003DMG400008254, PGSC0003DMG400008256, PGSC0003DMG400008259, PGSC0003DMG400008289, PGSC0003DMG400008402, PGSC0003DMG400008441, PGSC0003DMG400008445, PGSC0003DMG400008488, PGSC0003DMG400008734, PGSC0003DMG400008761, PGSC0003DMG400008867, PGSC0003DMG400008908,
PGSC0003DMG400008913, PGSC0003DMG400008941, PGSC0003DMG400009015, PGSC0003DMG400009108, PGSC0003DMG400009111, PGSC0003DMG400009218, PGSC0003DMG400009240, PGSC0003DMG400009362, PGSC0003DMG400009366, PGSC0003DMG400009430, PGSC0003DMG400009435, PGSC0003DMG400009470, PGSC0003DMG400009501, PGSC0003DMG400009618, PGSC0003DMG400009779, PGSC0003DMG400009909, PGSC0003DMG400009936, PGSC0003DMG400009964, PGSC0003DMG400010069, PGSC0003DMG400010077, PGSC0003DMG400010239, PGSC0003DMG400010293, PGSC0003DMG400010379, PGSC0003DMG400010393, PGSC0003DMG400010561,
PGSC0003DMG400010892, PGSC0003DMG400010997, PGSC0003DMG400011047, PGSC0003DMG400011055, PGSC0003DMG400011056, PGSC0003DMG400011337, PGSC0003DMG400011658, PGSC0003DMG400011680, PGSC0003DMG400012194, PGSC0003DMG400012414, PGSC0003DMG400012480, PGSC0003DMG400012496, PGSC0003DMG400012528, PGSC0003DMG400012654, PGSC0003DMG400012681, PGSC0003DMG400012742, PGSC0003DMG400012829, PGSC0003DMG400012984, PGSC0003DMG400013002, PGSC0003DMG400013008, PGSC0003DMG400013055, PGSC0003DMG400013187, PGSC0003DMG400013206, PGSC0003DMG400013436, PGSC0003DMG400013440,
PGSC0003DMG400013659, PGSC0003DMG400013896, PGSC0003DMG400014029, PGSC0003DMG400014042, PGSC0003DMG400014120, PGSC0003DMG400014125, PGSC0003DMG400014229, PGSC0003DMG400014388, PGSC0003DMG400014423, PGSC0003DMG400014490, PGSC0003DMG400014616, PGSC0003DMG400014809, PGSC0003DMG400015008, PGSC0003DMG400015153, PGSC0003DMG400015186, PGSC0003DMG400015200, PGSC0003DMG400015273, PGSC0003DMG400015301, PGSC0003DMG400015406, PGSC0003DMG400015490, PGSC0003DMG400015665, PGSC0003DMG400015673, PGSC0003DMG400015685, PGSC0003DMG400015729, PGSC0003DMG400015909,
PGSC0003DMG400015992, PGSC0003DMG400016101, PGSC0003DMG400016119, PGSC0003DMG400016131, PGSC0003DMG400016383, PGSC0003DMG400016398, PGSC0003DMG400016423, PGSC0003DMG400016444, PGSC0003DMG400016520, PGSC0003DMG400016718, PGSC0003DMG400016788, PGSC0003DMG400016963, PGSC0003DMG400017295, PGSC0003DMG400017478, PGSC0003DMG400017523, PGSC0003DMG400017601, PGSC0003DMG400017792, PGSC0003DMG400017913, PGSC0003DMG400018222, PGSC0003DMG400018307, PGSC0003DMG400018349, PGSC0003DMG400018564, PGSC0003DMG400018933, PGSC0003DMG400019123, PGSC0003DMG400019272,
PGSC0003DMG400019283, PGSC0003DMG400019289, PGSC0003DMG400019297, PGSC0003DMG400019303, PGSC0003DMG400019361, PGSC0003DMG400019378, PGSC0003DMG400019408, PGSC0003DMG400019637, PGSC0003DMG400019651, PGSC0003DMG400019671, PGSC0003DMG400019825, PGSC0003DMG400020151, PGSC0003DMG400020196, PGSC0003DMG400020201, PGSC0003DMG400020508, PGSC0003DMG400020592, PGSC0003DMG400020594, PGSC0003DMG400020657, PGSC0003DMG400021516, PGSC0003DMG400021653, PGSC0003DMG400021741, PGSC0003DMG400021768, PGSC0003DMG400021956, PGSC0003DMG400022024, PGSC0003DMG400022161,
PGSC0003DMG400022192, PGSC0003DMG400022210, PGSC0003DMG400022213, PGSC0003DMG400022301, PGSC0003DMG400022349, PGSC0003DMG400022436, PGSC0003DMG400022540, PGSC0003DMG400022559, PGSC0003DMG400022562, PGSC0003DMG400022705, PGSC0003DMG400022754, PGSC0003DMG400022845, PGSC0003DMG400022992, PGSC0003DMG400023033, PGSC0003DMG400023244, PGSC0003DMG400023291, PGSC0003DMG400023330, PGSC0003DMG400023411, PGSC0003DMG400023424, PGSC0003DMG400023742, PGSC0003DMG400023884, PGSC0003DMG400023920, PGSC0003DMG400024042, PGSC0003DMG400024543, PGSC0003DMG400024575,
PGSC0003DMG400024629, PGSC0003DMG400024630, PGSC0003DMG400024775, PGSC0003DMG400024794, PGSC0003DMG400024950, PGSC0003DMG400025047, PGSC0003DMG400025296, PGSC0003DMG400025504, PGSC0003DMG400025515, PGSC0003DMG400025776, PGSC0003DMG400025848, PGSC0003DMG400025897, PGSC0003DMG400025970, PGSC0003DMG400025981, PGSC0003DMG400026032, PGSC0003DMG400026107, PGSC0003DMG400026170, PGSC0003DMG400026214, PGSC0003DMG400026252, PGSC0003DMG400026326, PGSC0003DMG400026335, PGSC0003DMG400026405, PGSC0003DMG400026452, PGSC0003DMG400026498, PGSC0003DMG400026516,
PGSC0003DMG400026543, PGSC0003DMG400026759, PGSC0003DMG400027269, PGSC0003DMG400027316, PGSC0003DMG400027422, PGSC0003DMG400027426, PGSC0003DMG400027498, PGSC0003DMG400027526, PGSC0003DMG400027673, PGSC0003DMG400027902, PGSC0003DMG400027903, PGSC0003DMG400027944, PGSC0003DMG400027945, PGSC0003DMG400028233, PGSC0003DMG400028250, PGSC0003DMG400028273, PGSC0003DMG400028380, PGSC0003DMG400028384, PGSC0003DMG400028416, PGSC0003DMG400028490, PGSC0003DMG400028648, PGSC0003DMG400028695, PGSC0003DMG400028710, PGSC0003DMG400028842, PGSC0003DMG400028997,
PGSC0003DMG400029024, PGSC0003DMG400029074, PGSC0003DMG400029343, PGSC0003DMG400029390, PGSC0003DMG400029515, PGSC0003DMG400029561, PGSC0003DMG400029565, PGSC0003DMG400029615, PGSC0003DMG400029899, PGSC0003DMG400029938, PGSC0003DMG400029978, PGSC0003DMG400030030, PGSC0003DMG400030348, PGSC0003DMG400030359, PGSC0003DMG400030373, PGSC0003DMG400030421, PGSC0003DMG400030465, PGSC0003DMG400030524, PGSC0003DMG400030624, PGSC0003DMG400030665, PGSC0003DMG400030708, PGSC0003DMG400030741, PGSC0003DMG400030742, PGSC0003DMG400030949, PGSC0003DMG400030954,
PGSC0003DMG400031154, PGSC0003DMG400031345, PGSC0003DMG400031371, PGSC0003DMG400031373, PGSC0003DMG400031460, PGSC0003DMG400031737, PGSC0003DMG400031748, PGSC0003DMG400031808, PGSC0003DMG400032556, PGSC0003DMG400033041, PGSC0003DMG400033046, PGSC0003DMG400033580, PGSC0003DMG400033608, PGSC0003DMG400033609, PGSC0003DMG400034304, PGSC0003DMG400035172, PGSC0003DMG400035240, PGSC0003DMG400035320, PGSC0003DMG400035337, PGSC0003DMG400035391, PGSC0003DMG400035974, PGSC0003DMG400037424, PGSC0003DMG400037923, PGSC0003DMG400038092, PGSC0003DMG400038195,
PGSC0003DMG400038451, PGSC0003DMG400039210, PGSC0003DMG400039256, PGSC0003DMG400039893, PGSC0003DMG400040089, PGSC0003DMG400040194, PGSC0003DMG400040535, PGSC0003DMG400040636, PGSC0003DMG400041193, PGSC0003DMG400041336, PGSC0003DMG400042091, PGSC0003DMG400042313, PGSC0003DMG400043095, PGSC0003DMG400044241, PGSC0003DMG400044316, PGSC0003DMG400044366, PGSC0003DMG400044675, PGSC0003DMG400045197, PGSC0003DMG400045409, PGSC0003DMG400045947, PGSC0003DMG400046343, PGSC0003DMG400046413, PGSC0003DMG400046646, PGSC0003DMG400046756, PGSC0003DMG400046804,
PGSC0003DMG400046976, PGSC0003DMG400046993, PGSC0003DMG400047186, PGSC0003DMG401000020, PGSC0003DMG401000722, PGSC0003DMG401000859, PGSC0003DMG401002797, PGSC0003DMG401003606, PGSC0003DMG401004242, PGSC0003DMG401005911, PGSC0003DMG401006284, PGSC0003DMG401007274, PGSC0003DMG401008136, PGSC0003DMG401009562, PGSC0003DMG401009709, PGSC0003DMG401010449, PGSC0003DMG401010686, PGSC0003DMG401011945, PGSC0003DMG401012419, PGSC0003DMG401012996, PGSC0003DMG401014290, PGSC0003DMG401015686, PGSC0003DMG401017555, PGSC0003DMG401017657, PGSC0003DMG401018603,
PGSC0003DMG401019261, PGSC0003DMG401019374, PGSC0003DMG401020106, PGSC0003DMG401021901, PGSC0003DMG401022150, PGSC0003DMG401024850, PGSC0003DMG401026306, PGSC0003DMG401027184, PGSC0003DMG401028367, PGSC0003DMG401029354, PGSC0003DMG401029595, PGSC0003DMG401029843, PGSC0003DMG401030137, PGSC0003DMG402001384, PGSC0003DMG402002106, PGSC0003DMG402004944, PGSC0003DMG402005911, PGSC0003DMG402008288, PGSC0003DMG402008890, PGSC0003DMG402009270, PGSC0003DMG402010047, PGSC0003DMG402010073, PGSC0003DMG402014186, PGSC0003DMG402015259, PGSC0003DMG402016146,
PGSC0003DMG402018519, PGSC0003DMG402018787, PGSC0003DMG402022117, PGSC0003DMG402022984, PGSC0003DMG402030517, PGSC0003DMG403005911, PGSC0003DMG403011204, PGSC0003DMG403024620, PGSC0003DMG403028564, RBCS
